Organism: Lolium perenne
Source: MapMan bin assignment (PLAZA 5.0)

Genes assigned to this bin (1):
- V3.Lp_chr4_0G26134

MapMan bin: Solute transport > channels > mechanosensitive cation channel (MCA)
Identifier: 24.3.6
Parent bin: Solute transport > channels
